Organism: Loa loa. Proteins placed by automatic annotation (unreviewed entries).

Member: alpha-1,3-mannosyl-glycoprotein 2-beta-N-acetylglucosaminyltransferase (EC 2.4.1.101). Genes: LOAG_08970 (A0A1I7VFZ9), LOAG_06805 (A0A1I7VNH3), A0A1I7VQC2
  N(4)-(alpha-D-Man-(1->3)-[alpha-D-Man-(1->3)-[alpha-D-Man-(1->6)]-alpha-D-Man-(1->6)]-beta-D-Man-(1->4)-beta-D-GlcNAc-(1->4)-beta-D-GlcNAc)-L-asparaginyl-[protein] (N-glucan mannose isomer 5A1,2) + UDP-N-acetyl-alpha-D-glucosamine = N(4)-{beta-D-GlcNAc-(1->2)-alpha-D-Man-(1->3)-[alpha-D-Man-(1->3)-[alpha-D-Man-(1->6)]-alpha-D-Man-(1->6)]-beta-D-Man-(1->4)-beta-D-GlcNAc-(1->4)-beta-D-GlcNAc}-L-asparaginyl-[protein] + UDP + H(+) [RHEA:11456]
Member: alpha-1,6-mannosyl-glycoprotein 2-beta-N-acetylglucosaminyltransferase (EC 2.4.1.143). Genes: LOAG_02931 (A0A1I7VVU6)
  an N(4)-{beta-D-GlcNAc-(1->2)-alpha-D-Man-(1->3)-[alpha-D-Man-(1->6)]-beta-D-Man-(1->4)-beta-D-GlcNAc-(1->4)-beta-D-GlcNAc}-L-asparaginyl-[protein] + UDP-N-acetyl-alpha-D-glucosamine = N(4)-{beta-D-GlcNAc-(1->2)-alpha-D-Man-(1->3)-[beta-D-GlcNAc-(1->2)-alpha-D-Man-(1->6)]-beta-D-Man-(1->4)-beta-D-GlcNAc-(1->4)-beta-D-GlcNAc}-L-asparaginyl-[protein] + UDP + H(+) [RHEA:12941]
Member: UDP-N-acetylglucosamine--dolichyl-phosphate N-acetylglucosaminephosphotransferase (EC 2.7.8.15). Genes: A0A1I7VQN4
  a di-trans,poly-cis-dolichyl phosphate + UDP-N-acetyl-alpha-D-glucosamine = an N-acetyl-alpha-D-glucosaminyl-diphospho-di-trans,poly-cis-dolichol + UMP [RHEA:13289]
Member: dolichyl-phosphate beta-D-mannosyltransferase (EC 2.4.1.83). Genes: A0A1I7W0G0
  a di-trans,poly-cis-dolichyl phosphate + GDP-alpha-D-mannose = a di-trans,poly-cis-dolichyl beta-D-mannosyl phosphate + GDP [RHEA:21184]
Member: dolichyl-diphosphooligosaccharide--protein glycotransferase (EC 2.4.99.18). Genes: A0A1I7VEZ1, A0A1I7VVB0
  a di-trans,poly-cis-dolichyl diphosphooligosaccharide + L-asparaginyl-[protein] = N(4)-(oligosaccharide-(1->4)-N-acetyl-beta-D-glucosaminyl-(1->4)-N-acetyl-beta-D-glucosaminyl)-L-asparaginyl-[protein] + a di-trans,poly-cis-dolichyl diphosphate + H(+) [RHEA:22980]
Member: galactosylgalactosylxylosylprotein 3-beta-glucuronosyltransferase (EC 2.4.1.135). Genes: LOAG_18221 (A0A1I7VJ50), A0A1I7VKW0, A0A1I7VLA3
  3-O-(beta-D-galactosyl-(1->3)-beta-D-galactosyl-(1->4)-beta-D-xylosyl)-L-seryl-[protein] + UDP-alpha-D-glucuronate = 3-O-(beta-D-GlcA-(1->3)-beta-D-Gal-(1->3)-beta-D-Gal-(1->4)-beta-D-Xyl)-L-seryl-[protein] + UDP + H(+) [RHEA:24168]
Member: GDP-Man:Man2GlcNAc2-PP-dolichol alpha-1,6-mannosyltransferase (EC 2.4.1.257); GDP-Man:Man1GlcNAc2-PP-dolichol alpha-1,3-mannosyltransferase (EC 2.4.1.132). Genes: A0A1I7VK07, LOAG_01337 (A0A1I7W1R2)
  an alpha-D-Man-(1->3)-beta-D-Man-(1->4)-beta-D-GlcNAc-(1->4)-alpha-D-GlcNAc-diphospho-di-trans,poly-cis-dolichol + GDP-alpha-D-mannose = an alpha-D-Man-(1->3)-[alpha-D-Man-(1->6)]-beta-D-Man-(1->4)-beta-D-GlcNAc-(1->4)-alpha-D-GlcNAc-diphospho-di-trans,poly-cis-dolichol + GDP + H(+) [RHEA:29519]
  a beta-D-Man-(1->4)-beta-D-GlcNAc-(1->4)-alpha-D-GlcNAc-diphospho-di-trans,poly-cis-dolichol + GDP-alpha-D-mannose = an alpha-D-Man-(1->3)-beta-D-Man-(1->4)-beta-D-GlcNAc-(1->4)-alpha-D-GlcNAc-diphospho-di-trans,poly-cis-dolichol + GDP + H(+) [RHEA:29515]
Member: GDP-Man:Man3GlcNAc2-PP-dolichol alpha-1,2-mannosyltransferase (EC 2.4.1.131). Genes: LOAG_05679 (A0A1I7VCI3)
  an alpha-D-Man-(1->3)-[alpha-D-Man-(1->6)]-beta-D-Man-(1->4)-beta-D-GlcNAc-(1->4)-alpha-D-GlcNAc-diphospho-di-trans,poly-cis-dolichol + 2 GDP-alpha-D-mannose = an alpha-D-Man-(1->2)-alpha-D-Man-(1->2)-alpha-D-Man-(1->3)-[alpha-D-Man-(1->6)]-beta-D-Man-(1->4)-beta-D-GlcNAc-(1->4)-alpha-D-GlcNAc-diphospho-di-trans,poly-cis-dolichol + 2 GDP + 2 H(+) [RHEA:29523]
Member: dolichyl-P-Man:Man7GlcNAc2-PP-dolichol alpha-1,6-mannosyltransferase (EC 2.4.1.260). Genes: A0A1I7VSP7
  an alpha-D-Man-(1->2)-alpha-D-Man-(1->2)-alpha-D-Man-(1->3)-[alpha-D-Man-(1->2)-alpha-D-Man-(1->3)-alpha-D-Man-(1->6)]-beta-D-Man-(1->4)-beta-D-GlcNAc-(1->4)-alpha-D-GlcNAc-diphospho-di-trans,poly-cis-dolichol + a di-trans,poly-cis-dolichyl beta-D-mannosyl phosphate = an alpha-D-Man-(1->2)-alpha-D-Man-(1->2)-alpha-D-Man-(1->3)-[alpha-D-Man-(1->2)-alpha-D-Man-(1->3)-[alpha-D-Man-(1->6)]-alpha-D-Man-(1->6)]-beta-D-Man-(1->4)-beta-D-GlcNAc-(1->4)-alpha-D-GlcNAc-diphospho-di-trans,poly-cis-dolichol + a di-trans,poly-cis-dolichyl phosphate + H(+) [RHEA:29535]
Member: polypeptide N-acetylgalactosaminyltransferase (EC 2.4.1.41). Genes: LOAG_00244 (A0A1I7VVS9)
  L-threonyl-[protein] + UDP-N-acetyl-alpha-D-galactosamine = a 3-O-[N-acetyl-alpha-D-galactosaminyl]-L-threonyl-[protein] + UDP + H(+) [RHEA:52424]
  L-seryl-[protein] + UDP-N-acetyl-alpha-D-galactosamine = a 3-O-[N-acetyl-alpha-D-galactosaminyl]-L-seryl-[protein] + UDP + H(+) [RHEA:23956]
Member: ditrans,polycis-polyprenyl diphosphate synthase [(2E,6E)-farnesyl diphosphate specific] (EC 2.5.1.87). Genes: LOAG_00518 (A0A1I7VLF8)
  n isopentenyl diphosphate + (2E,6E)-farnesyl diphosphate = a di-trans,poly-cis-polyprenyl diphosphate + n diphosphate [RHEA:53008]
Member. Genes: LOAG_03277 (A0A1I7W223)
  N(4)-(alpha-D-Man-(1->2)-alpha-D-Man-(1->2)-alpha-D-Man-(1->3)-[alpha-D-Man-(1->2)-alpha-D-Man-(1->3)-[alpha-D-Man-(1->2)-alpha-D-Man-(1->6)]-alpha-D-Man-(1->6)]-beta-D-Man-(1->4)-beta-D-GlcNAc-(1->4)-beta-D-GlcNAc)-L-asparaginyl-[protein] (N-glucan mannose isomer 9A1,2,3B1,2,3) + UDP-alpha-D-glucose = N(4)-(alpha-D-Glc-(1->3)-alpha-D-Man-(1->2)-alpha-D-Man-(1->2)-alpha-D-Man-(1->3)-[alpha-D-Man-(1->2)-alpha-D-Man-(1->3)-[alpha-D-Man-(1->2)-alpha-D-Man-(1->6)]-alpha-D-Man-(1->6)]-beta-D-Man-(1->4)-beta-D-GlcNAc-(1->4)-beta-D-GlcNAc)-L-asparaginyl-[protein] + UDP + H(+) [RHEA:61304]
Member: peptide-O-fucosyltransferase (EC 2.4.1.221). Genes: A0A1I7VPX7
  L-seryl-[protein] + GDP-beta-L-fucose = 3-O-(alpha-L-fucosyl)-L-seryl-[protein] + GDP + H(+) [RHEA:63644]
  L-threonyl-[protein] + GDP-beta-L-fucose = 3-O-(alpha-L-fucosyl)-L-threonyl-[protein] + GDP + H(+) [RHEA:70491]
Other members. Genes: LOAG_00769 (A0A1I7V817), LOAG_08508 (A0A1I7V8C5), LOAG_09999 (A0A1I7V9S8), LOAG_00676 (A0A1I7VF75), A0A1I7VI09, A0A1I7VJY4, A0A1I7VK40, LOAG_03096 (A0A1I7VM55), LOAG_08289 (A0A1I7VP34), A0A1I7VQW8, A0A1I7VR15, LOAG_05287 (A0A1I7VS23), LOAG_01456 (A0A1I7VTE4), A0A1I7VTI0, A0A1I7VU13, A0A1I7VU16, A0A1I7VUP9, LOAG_12336 (A0A1I7VUQ0), A0A1I7VWY3, A0A1I7VX70, A0A1I7VXJ8, A0A1I7W1J2, A0A1I7W2E9, LOAG_04885 (A0A1I7W354), A0A1I7W5H2, LOAG_10090 (A0A1I7W5T0), A0A1I7W5V3, LOAG_06811 (A0A1S0UJ90)

Pathway: protein glycosylation (protein modification) in Loa loa.
